Organism: Olea europaea var. sylvestris

Inferred computationally, by protein orthology, from the curated rice pathway; names of forms and residue numbers follow that pathway's proteins.

Steps (the source gives no order; links and order are inferred where one step's product is used by another):

Step 1. FAD+propionyl-CoA->FADH2+Aacrylyl-CoA
Inputs: FAD + PROP-CoA
Outputs: FADH2 + acryloyl-CoA
Takes place in: mitochondrial matrix
Catalyst: acyl-CoA dehydrogenase, oxidoreductase activity, acting on the CH-CH group of donors (EC 1.3)
Where:
  PROP-CoA = propionyl-CoA(4-)
  acyl-CoA dehydrogenase = any of OE9A020144, OE9A067618
Followed by: step 2

Step 2. acrylyl-CoA+H2O->3-hydroxypropionyl-CoA
Inputs: acryloyl-CoA + H2O
Outputs: 3-hydroxypropionyl-CoA
Takes place in: mitochondrial matrix
Catalyst: Homologues of enoyl-CoA hydratase (LOC_Os02g17390), enoyl-CoA hydratase activity (EC 4.2.1.17)
Where:
  3-hydroxypropionyl-CoA = 3-hydroxypropanoyl-CoA
  Homologues of enoyl-CoA hydratase (LOC_Os02g17390) = any of OE9A065287, OE9A087622

Members (4): OE9A020144, OE9A065287, OE9A067618, OE9A087622

Name of the pathway: Beta-alanine biosynthesis II
Plant Reactome R-OES-1119445; GO: obsolete beta-alanine biosynthetic process via 3-hydroxypropionate (GO:0033395)

Part of: Amino acid biosynthesis